Aromatic Compounds Degradation, Toluene Pathway in Actinoplanes philippinensis DSM 43019
Subsystem of EMBL GEMs Actinoplanes philippinensis DSM 43019, a genome-scale metabolic model of Actinoplanes philippinensis DSM 43019. It holds 24 reactions and 7 genes.
The model file names no subsystems; reactions are grouped by the subsystem or pathway that their identifiers have in BiGG, VMH, KEGG or MetaCyc, so a group may be only a fragment of its pathway.

1. Catechol 2 3 dioxygenase, EC 1.13.11.2
   O2 + Catechol => 2-Hydroxymuconate semialdehyde  (cytosol)
   Genes: WP_093609085.1

2. 2 Hydroxymuconate semialdehyde, EC 1.2.1.85
   H2O + NAD+ + 2-Hydroxymuconate semialdehyde => 3 H+ + NADH + 2-Hydroxymuconate  (cytosol)
   Genes: WP_093616058.1

3. 4 oxalocrotonate tautomerase, EC 5.3.2.6
   2-Hydroxymuconate <=> 4-oxalocrotonate  (cytosol)

4. 4 oxalocrotonate decarboxylase
   H+ + 4-oxalocrotonate => CO2 + 2-Oxopent-4-enoate  (cytosol)
   Genes: WP_093620734.1

5. 2 hydroxymuconic semi aldehyde, EC 3.7.1.9
   H2O + 2-Hydroxymuconate semialdehyde => Formate + 2 H+ + 2-Oxopent-4-enoate  (cytosol)
   Genes: WP_093609354.1

6. Toluene monooxygenase  pWW0, EC 1.14.13.-
   H+ + NADH + O2 + M-Xylene => H2O + NAD+ + 3-methylbenzyl alcohol  (cytosol)

7. Benzyl alcohol dehydrogenase, EC 1.1.1.90
   NAD+ + 3-methylbenzyl alcohol => H+ + NADH + 3-Methylbenzaldehyde  (cytosol)
   Genes: WP_093622448.1

8. Benzaldehyde dehydrogenase, EC 1.2.1.28, 1.2.1.3, 1.2.1.7
   H2O + NAD+ + 3-Methylbenzaldehyde => 2 H+ + NADH + M-toluate  (cytosol)
   Genes: WP_093613560.1

9. Benzoate 1 2 dioxygenase, EC 1.14.12.-
   H+ + NADH + O2 + M-toluate => NAD+ + 1,2-Dihydroxy-3-methylcyclohexa-3,5-dienecarboxylate  (cytosol)

10. 1 2 dihydrodihydroxybenzoate dehydrogenase, EC 1.3.1.-
   NAD+ + 1,2-Dihydroxy-3-methylcyclohexa-3,5-dienecarboxylate => CO2 + NADH + 3-Methylcatechol  (cytosol)
   Genes: WP_093621160.1

11. Catechol 2 3 dioxygenase  m xylene, EC 1.13.11.2
   O2 + 3-Methylcatechol => H+ + 2-Hydroxy-6-keto-2,4-heptadienoate  (cytosol)
   Genes: WP_093609085.1

12. 2 hydroxymuconic semi aldehyde  m xylene, EC 3.7.1.-
   H2O + 2-Hydroxy-6-keto-2,4-heptadienoate => Acetate + H+ + 2-Oxopent-4-enoate  (cytosol)
   Genes: WP_093609354.1

13. Toluene monooxygenase  pWW0, EC 1.14.13.-
   H+ + NADH + O2 + P-methyltoluene => H2O + NAD+ + 4-methylbenzyl alcohol  (cytosol)

14. Benzyl alcohol dehydrogenase, EC 1.1.1.90
   NAD+ + 4-methylbenzyl alcohol => H+ + NADH + P-methylbenzaldehyde  (cytosol)
   Genes: WP_093622448.1

15. Benzaldehyde dehydrogenase, EC 1.2.1.28, 1.2.1.3, 1.2.1.7
   H2O + NAD+ + P-methylbenzaldehyde => 2 H+ + NADH + P-toluate  (cytosol)
   Genes: WP_093613560.1

16. Benzoate 1 2 dioxygenase, EC 1.14.12.-
   H+ + NADH + O2 + P-toluate => NAD+ + Cis-1,2-Dihydroxy-4-methylcyclohexa-3,5-diene-1-carboxylate  (cytosol)

17. 1 2 dihydrodihydroxybenzoate dehydrogenase, EC 1.3.1.67
   NAD+ + Cis-1,2-Dihydroxy-4-methylcyclohexa-3,5-diene-1-carboxylate => CO2 + NADH + 4-Methylcatechol  (cytosol)
   Genes: WP_093621160.1

18. Catechol 2 3 dioxygenase, EC 1.13.11.2
   O2 + 4-Methylcatechol => H+ + 2-Hydroxy-5-methyl-cis,cis-muconic semialdehyde  (cytosol)
   Genes: WP_093609085.1

19. 2 Hydroxymuconate semialdehyde, EC 1.2.1.85
   H2O + NAD+ + 2-Hydroxy-5-methyl-cis,cis-muconic semialdehyde => 2 H+ + NADH + 2-Hydroxy-5-methyl-cis,cis-muconate  (cytosol)
   Genes: WP_093616058.1

20. 4 oxalocrotonate tautomerase  pXylene, EC 5.3.2.6
   2-Hydroxy-5-methyl-cis,cis-muconate <=> 2-oxo-5-methyl-cis-muconate  (cytosol)

21. 4 oxalocrotonate decarboxylase p xylene, EC 4.1.1.77
   H+ + 2-oxo-5-methyl-cis-muconate => CO2 + 2-Hydroxy-cis-hex-2,4-dienoate  (cytosol)
   Genes: WP_093620734.1

22. 2 oxopent 4 enoate hydratase p xylene, EC 4.2.1.132
   H2O + 2-Hydroxy-cis-hex-2,4-dienoate => 4-Hydroxy-2-oxohexanoic acid  (cytosol)

23. 4-hydroxy-2-oxopentanoate aldolase(p-xylene), EC 4.1.3.43
   4-Hydroxy-2-oxohexanoic acid => Propanal + Pyruvate  (cytosol)

24. 2 hydroxymuconic semi aldehyde  p xylene, EC 3.7.1.9
   H2O + 2-Hydroxy-5-methyl-cis,cis-muconic semialdehyde => Formate + H+ + 2-Hydroxy-cis-hex-2,4-dienoate  (cytosol)
   Genes: WP_093609354.1